Organism: Spirodela polyrhiza
Source: MapMan bin assignment (MapMan store resource 545)

Genes assigned to this bin (1):
- spipo9g0047900

MapMan bin: Protein biosynthesis > organelle machinery > mitochondrial ribosome biogenesis > small ribosomal subunit proteome > component mS80
Identifier: 17.6.1.3.30
Parent bin: Protein biosynthesis > organelle machinery > mitochondrial ribosome biogenesis > small ribosomal subunit proteome
